Organism: Terasakiella SH-1, genome GCF_004564135.1 (Alphaproteobacteria); 9 of 9 orthologous groups of one pathway present.

- LpxA, Acyl-[acyl carrier protein]--UDP-N-acetylglucosamine O-acyltransferase (COG1043; EC 2.3.1.129): E4K71_RS06690 (WP_135077960.1, 261 aa)
- LpxC, UDP-3-O-acyl-N-acetylglucosamine deacetylase (COG0774; EC 3.5.1.108): E4K71_RS13000 (WP_135080231.1, 316 aa)
- LpxD, UDP-3-O-[3-hydroxymyristoyl] glucosamine N-acyltransferase (COG1044; EC 2.3.1.191): E4K71_RS06700 (WP_135077964.1, 337 aa)
- LpxB, Lipid A disaccharide synthetase (COG0763; EC 2.4.1.182): E4K71_RS06680 (WP_135077958.1, 387 aa)
- LpxK, Tetraacyldisaccharide-1-P 4'-kinase (Lipid A 4'-kinase) (COG1663; EC 2.7.1.130): E4K71_RS17190 (WP_240796843.1, 294 aa)
- KdsA, 3-deoxy-D-manno-octulosonic acid (KDO) 8-phosphate synthase (COG2877; EC 2.5.1.55): E4K71_RS06565 (WP_135077914.1, 287 aa)
- KdsB, CMP-2-keto-3-deoxyoctulosonic acid synthetase (COG1212; EC 2.7.7.38): E4K71_RS15625 (WP_135081201.1, 247 aa)
- KdtA, 3-deoxy-D-manno-octulosonic-acid transferase (COG1519; EC 2.4.99.12;EC 2.4.99.13): E4K71_RS17185 (WP_135081677.1, 419 aa)
- LpxP, Palmitoleoyl-ACP: Kdo2-lipid-IV acyltransferase (COG1560; EC 2.3.1.242): E4K71_RS17195 (WP_135081681.1, 299 aa)

Pathway or system: Lipid A biosynthesis.
